MapMan bin: RNA biosynthesis > transcriptional regulation > C2C2 transcription factor superfamily > transcription factor (BBX-CO)
Species: Lonicera japonica
Database: MapMan bin assignment (PLAZA 5.0)
Identifier: 15.5.1.2
Parent bin: RNA biosynthesis > transcriptional regulation > C2C2 transcription factor superfamily

Genes assigned to this bin (16):
Lj6A759T75 Lj9A426T60 Lj4A127T91 Lj7A741T44 Lju41C44G13 Lj8C122T16 Lj9A690T27 Lju361A13T17 Lj3C878G6 Lj3A1014G44 Lj8C138T2 Lj2A1186G33 Lj5C148T4 Lj2A255T56 Lj1A800G35 Lj4A545T6
